Organism: Homo sapiens
Evidence: text mining, prediction, high-throughput screens or automatic expansion of pathway diagrams; not curated as such by hand

Text-mined or predicted regulation:
HIF1A (Hypoxia-inducible factor 1-alpha) regulates transcription of [this gene product] [HTRIdb, PAZAR, DoRothEA confidence D; PMID 19828020]
Transcription factors without a cited paper, each regulates transcription of [this gene product]: CEBPA [HOCOMOCO, PAZAR, DoRothEA confidence C]; CTCF [ENCODE-proximal, PAZAR, DoRothEA confidence D]; EGR1, ESR1, ETS1, HNF4A, MITF, RUNX1, SOX2, TAL1 [PAZAR, DoRothEA confidence D]; NRF1, RAD21 [ENCODE-proximal]; STAT1 [HOCOMOCO, JASPAR, PAZAR, DoRothEA confidence C]

Target: CEP250
Identifier: Q9BV73
Protein name: Centrosome-associated protein CEP250